# Chromatin organisation > DNA methylation > RNA-directed DNA methylation (RdDM) pathway > ssRNA polymerase (RDR2)

Organism: Cucumis sativus
Source: MapMan bin assignment (MapMan store resource 536)

Genes assigned to this bin (1):
- csav3_1g001660

Identifier: 12.5.1.8
Parent bin: Chromatin organisation > DNA methylation > RNA-directed DNA methylation (RdDM) pathway
